Organism: Citrus clementina
Source: MapMan bin assignment (PLAZA 5.0)

Ribonucleoprotein (1):
LOC18038292

Ribonucleoprotein (1):
LOC18047581

Ribonucleoprotein (1):
LOC18039742

Ribonucleoprotein (1):
LOC18038504

MapMan bin: RNA processing > organelle machinery > plastidial mRNA stabilisation
Identifier: 16.11.2
Parent bin: RNA processing > organelle machinery
Child terms with annotated genes: RNA processing > organelle machinery > plastidial mRNA stabilisation > ribonucleoprotein (CP29) (1); RNA processing > organelle machinery > plastidial mRNA stabilisation > ribonucleoprotein (CP31) (1); RNA processing > organelle machinery > plastidial mRNA stabilisation > ribonucleoprotein (CP33a) (1); RNA processing > organelle machinery > plastidial mRNA stabilisation > ribonucleoprotein (CP33b) (1)
